# Longevity regulating pathway - Prionailurus viverrinus (fishing cat)
KEGG pathway pviv04211
Organism: Prionailurus viverrinus (fishing cat) (Eukaryotes > Animals > Mammals > Carnivora)
Projected from a reference pathway through KEGG orthologs, so not all of it need apply to this organism.
Class: Organismal Systems > Aging

Interactions and regulation (reference wiring, genes placed by orthology)
  KL inhibits INSR and IRS1 group (IRS1, IRS2, IRS4, 125154378 [IRS3]).
  INSR activates IRS1 group.
  IRS1 group activates PIK3CD group (PIK3CD, PIK3CB, PIK3CA, PIK3R2, PIK3R1, PIK3R3).
  PIK3CD group activates Phosphatidylinositol-3,4,5-trisphosphate.
  Phosphatidylinositol-3,4,5-trisphosphate activates AKT2/AKT3/AKT1.
  AKT2/AKT3/AKT1 activates ADCY1 group (ADCY1, ADCY2, ADCY3, ADCY4, ADCY5, ADCY6, ADCY7, ADCY8, ADCY9).
  AKT2/AKT3/AKT1 activates MTOR/RPTOR/AKT1S1 by phosphorylation.
  AKT2/AKT3/AKT1 inhibits the complex of TSC2 + TSC1.
  AKT2/AKT3/AKT1 inhibits FOXO1/FOXO3 by phosphorylation.
  ADCY1 group activates 3',5'-Cyclic AMP.
  3',5'-Cyclic AMP activates PRKACA/PRKACB.
  PRKACA/PRKACB inhibits FOXO1/FOXO3 by phosphorylation.
  PRKACA/PRKACB induces expression of EHMT1/EHMT2.
  FOXO1/FOXO3 induces expression of SOD2, CAT and ATG5.
  The complex of TSC2 + TSC1 inhibits RHEB.
  RHEB activates MTOR/RPTOR/AKT1S1.
  MTOR/RPTOR/AKT1S1 activates RPS6KB2/RPS6KB1 by phosphorylation.
  MTOR/RPTOR/AKT1S1 inhibits the complex of ULK1 + RB1CC1 + ATG13 + ATG101 and EIF4EBP1 by phosphorylation.
  EIF4EBP1 inhibits EIF4E group (EIF4E, EIF4E1B, EIF4E2, 125157328 [EIF4E], 125171739 [EIF4E]).
  INS activates INSR.
  IGF1 activates IGF1R.
  IGF1R activates HRAS/KRAS/NRAS.
  HRAS/KRAS/NRAS activates PIK3CD group.
  KL inhibits IGF1R.
  Sirolimus activates MTOR/RPTOR/AKT1S1.
  ADIPOQ activates ADIPOR1/ADIPOR2.
  ADIPOR1/ADIPOR2 activates APPL1.
  APPL1 activates Calcium cation.
  Calcium cation activates CAMKK2.
  CAMKK2 activates PRKAA1 group (PRKAA1, PRKAA2, PRKAB1, PRKAB2, PRKAG2, PRKAG1, PRKAG3) and CAMK4 by phosphorylation.
  PRKAA1 group activates the complex of TSC2 + TSC1 by phosphorylation.
  PRKAA1 group activates NAD+.
  PRKAA1 group inhibits MTOR/RPTOR/AKT1S1.
  PRKAA1 group activates FOXO1/FOXO3.
  NAD+ activates SIRT1.
  SIRT1 activates PPARGC1A and FOXO1/FOXO3.
  SIRT1 inhibits BAX, TP53, NFKB1/RELA and PPARG.
  CAMK4 indirectly induces expression of PPARGC1A.
  Metformin indirectly activates PRKAA1 group.
  Metformin indirectly inhibits MTOR/RPTOR/AKT1S1.
  AMP indirectly activates STK11.
  STK11 activates PRKAA1 group by phosphorylation.
  TP53 induces expression of SESN1/SESN3/SESN2.
  SESN1/SESN3/SESN2 activates PRKAA1 group.
  Resveratrol indirectly activates SIRT1.

Genes
  PIK3CD (125172980): phosphatidylinositol 4,5-bisphosphate 3-kinase catalytic subunit delta isoform isoform X1 [K00922; EC 2.7.1.153]
  PIK3CB (125174838): phosphatidylinositol 4,5-bisphosphate 3-kinase catalytic subunit beta isoform [K00922; EC 2.7.1.153]
  PIK3CA (125175184): phosphatidylinositol 4,5-bisphosphate 3-kinase catalytic subunit alpha isoform [K00922; EC 2.7.1.153]
  BAX (125152529): apoptosis regulator BAX [K02159]
  NFKB1 (125163593): nuclear factor NF-kappa-B p105 subunit isoform X1 [K02580]
  PIK3R2 (125150373): phosphatidylinositol 3-kinase regulatory subunit beta [K02649]
  PIK3R1 (125161995): phosphatidylinositol 3-kinase regulatory subunit alpha isoform X1 [K02649]
  PIK3R3 (125172124): phosphatidylinositol 3-kinase regulatory subunit gamma isoform X1 [K02649]
  HRAS (125146782): GTPase HRas isoform X1 [K02833]
  125157328: translation initiation factor 4E [K03259]
  EIF4E (125163681): eukaryotic translation initiation factor 4E isoform X1 [K03259]
  EIF4E1B (125164588): eukaryotic translation initiation factor 4E type 1B [K03259]
  125171739: translation initiation factor 4E [K03259]
  EIF4E2 (125172154): eukaryotic translation initiation factor 4E type 2 isoform X1 [K03259]
  CAT (125176316): catalase [K03781; EC 1.11.1.6]
  PRKACA (125160305): cAMP-dependent protein kinase catalytic subunit alpha isoform X1 [K04345; EC 2.7.11.11]
  PRKACB (125172461): cAMP-dependent protein kinase catalytic subunit beta isoform X1 [K04345; EC 2.7.11.11]
  ATF4 (125169892): cyclic AMP-dependent transcription factor ATF-4 [K04374]
  ATF2 (125172214): cyclic AMP-dependent transcription factor ATF-2 isoform X1 [K04450]
  TP53 (125151405): cellular tumor antigen p53 [K04451]
  AKT2 (125152911): RAC-beta serine/threonine-protein kinase isoform X1 [K04456; EC 2.7.11.1]
  AKT3 (125155304): RAC-gamma serine/threonine-protein kinase isoform X1 [K04456; EC 2.7.11.1]
  AKT1 (125167750): RAC-alpha serine/threonine-protein kinase [K04456; EC 2.7.11.1]
  INS (125146894): insulin [K04526]
  INSR (125149652): insulin receptor isoform X1 [K04527; EC 2.7.10.1]
  SOD2 (125166241): superoxide dismutase, Fe-Mn family [K04564; EC 1.15.1.1]
  RPS6KB2 (125147134): ribosomal protein S6 kinase beta-2 isoform X1 [K04688; EC 2.7.11.1]
  RPS6KB1 (125151143): ribosomal protein S6 kinase beta-1 isoform X1 [K04688; EC 2.7.11.1]
  RELA (125176511): transcription factor p65 [K04735]
  IGF1R (125167768): insulin-like growth factor 1 receptor isoform X1 [K05087; EC 2.7.10.1]
  IGF1 (125171123): insulin-like growth factor I isoform X1 [K05459]
  CAMK4 (125161805): calcium/calmodulin-dependent protein kinase type IV isoform X1 [K05869; EC 2.7.11.17]
  CREB1 (125173452): cyclic AMP-responsive element-binding protein 1 isoform X1 [K05870]
  IRS2 (125171008): insulin receptor substrate 2 [K07187]
  PRKAA1 (125146632): 5'-AMP-activated protein kinase catalytic subunit alpha-1 isoform X1 [K07198; EC 2.7.11.31]
  PRKAA2 (125172525): 5'-AMP-activated protein kinase catalytic subunit alpha-2 isoform X1 [K07198; EC 2.7.11.31]
  PRKAB1 (125148621): 5'-AMP-activated protein kinase, regulatory beta subunit [K07199]
  PRKAB2 (125171825): 5'-AMP-activated protein kinase, regulatory beta subunit [K07199]
  PRKAG2 (125160390): 5'-AMP-activated protein kinase, regulatory gamma subunit [K07200]
  PRKAG1 (125169645): 5'-AMP-activated protein kinase, regulatory gamma subunit [K07200]
  PRKAG3 (125172876): 5'-AMP-activated protein kinase, regulatory gamma subunit [K07200]
  FOXO1 (125170819): forkhead box protein O1 [K07201]
  PPARGC1A (125163253): alpha peroxisome proliferator-activated receptor gamma coactivator 1-alpha [K07202]
  MTOR (125172574): serine/threonine-protein kinase mTOR isoform X1 [K07203; EC 2.7.11.1]
  RPTOR (125152176): regulatory-associated protein of mTOR isoform X1 [K07204]
  EIF4EBP1 (125164115): eukaryotic translation initiation factor 4E-binding protein 1 [K07205]
  TSC1 (125150812): hamartin isoform X1 [K07206]
  TSC2 (125154230): tuberin isoform X1 [K07207]
  RHEB (125157619): GTP-binding protein Rheb [K07208]
  ADIPOQ (125175363): adiponectin [K07296]
  ADIPOR1 (125155524): adiponectin receptor [K07297]
  ADIPOR2 (125170249): adiponectin receptor [K07297]
  STK11 (125159722): serine/threonine-protein kinase STK11 isoform X1 [K07298; EC 2.7.11.1]
  CAMKK2 (125148894): calcium/calmodulin-dependent protein kinase kinase 2 isoform X1 [K07359; EC 2.7.11.17]
  KRAS (125170295): GTPase KRas [K07827]
  NRAS (125171937): GTPase NRas [K07828]
  ADCY1 (125160918): adenylate cyclase type 1 [K08041; EC 4.6.1.1]
  ADCY2 (125170902): adenylate cyclase type 2 isoform X1 [K08042; EC 4.6.1.1]
  ADCY3 (125162135): adenylate cyclase type 3 isoform X1 [K08043; EC 4.6.1.1]
  ADCY4 (125167442): adenylate cyclase type 4 isoform X1 [K08044; EC 4.6.1.1]
  ADCY5 (125174584): adenylate cyclase type 5 [K08045; EC 4.6.1.1]
  ADCY6 (125171196): adenylate cyclase type 6 isoform X1 [K08046; EC 4.6.1.1]
  ADCY7 (125153013): adenylate cyclase type 7 isoform X1 [K08047; EC 4.6.1.1]
  ADCY8 (125156381): adenylate cyclase type 8 [K08048; EC 4.6.1.1]
  ADCY9 (125154541): adenylate cyclase type 9 [K08049; EC 4.6.1.1]
  ATG13 (125176545): autophagy-related protein 13 isoform X1 [K08331]
  ATG5 (125165963): autophagy protein 5 isoform X1 [K08339]
  PPARG (125154732): peroxisome proliferator-activated receptor gamma isoform X1 [K08530]
  APPL1 (125160491): DCC-interacting protein 13-alpha isoform X1 [K08733]
  CREB5 (125161255): cyclic AMP-responsive element-binding protein 5 isoform X1 [K09047]
  CREB3L1 (125146741): cyclic AMP-responsive element-binding protein 3-like protein 1 [K09048]
  CREB3L2 (125148303): cyclic AMP-responsive element-binding protein 3-like protein 2 isoform X1 [K09048]
  CREB3 (125150367): cyclic AMP-responsive element-binding protein 3 [K09048]
  CREB3L4 (125155795): cyclic AMP-responsive element-binding protein 3-like protein 4 [K09048]
  CREB3L3 (125160384): cyclic AMP-responsive element-binding protein 3-like protein 3 isoform X1 [K09048]
  ATF6B (125166104): cyclic AMP-dependent transcription factor ATF-6 beta isoform X1 [K09049]
  FOXO3 (125165393): forkhead box protein O3 [K09408]
  SESN1 (125165291): sestrin 1/3 [K10141]
  SESN3 (125176333): sestrin 1/3 [K10141]
  SIRT1 (125147963): NAD-dependent protein deacetylase sirtuin-1 isoform X1 [K11411; EC 2.3.1.286]
  EHMT1 (125150998): histone-lysine N-methyltransferase EHMT1 isoform X1 [K11420; EC 2.1.1.355]
  EHMT2 (125166100): histone-lysine N-methyltransferase EHMT2 isoform X1 [K11420; EC 2.1.1.355]
  KL (125174029): klotho [K14756; EC 3.2.1.31]
  IRS1 (125172805): insulin receptor substrate 1 [K16172]
  AKT1S1 (125153672): proline-rich AKT1 substrate 1 [K16184]
  125154378: insulin receptor substrate 3 [K17445]
  IRS4 (125156854): insulin receptor substrate 4 [K17446]
  RB1CC1 (125156765): RB1-inducible coiled-coil protein 1 [K17589]
  ATG101 (125171066): autophagy-related protein 101 isoform X1 [K19730]
  SESN2 (125172552): sestrin 2 [K20394]
  ULK1 (125149227): serine/threonine-protein kinase ULK1 isoform X1 [K21357; EC 2.7.11.1]
